Organism: Elizabethkingia bruuniana. Proteins placed by automatic annotation (unreviewed entries).

Sub-pathway: AMP from IMP
Step 1 of 2: adenylosuccinate synthase (EC 6.3.4.4). Genes: purA (I6H88_21720, A0A7T7UZC3)
  IMP + L-aspartate + GTP = N(6)-(1,2-dicarboxyethyl)-AMP + GDP + phosphate + 2 H(+) [RHEA:15753]
Step 2 of 2: adenylosuccinate lyase (EC 4.3.2.2). Genes: I6H88_19155 (A0A7T7UYF6)
  (2S)-2-[5-amino-1-(5-phospho-beta-D-ribosyl)imidazole-4-carboxamido]succinate = 5-amino-1-(5-phospho-beta-D-ribosyl)imidazole-4-carboxamide + fumarate [RHEA:23920]
  N(6)-(1,2-dicarboxyethyl)-AMP = fumarate + AMP [RHEA:16853]

Pathway: AMP biosynthesis via de novo pathway (purine metabolism) in Elizabethkingia bruuniana.
